DTMP biosynthesis via salvage pathway in Modicisalibacter muralis

Class: Pyrimidine metabolism. Proteins placed by automatic annotation (unreviewed entries).

Sub-pathway: dTMP from thymine
Step 1 of 2: thymidine phosphorylase (EC 2.4.2.4); pyrimidine-nucleoside phosphorylase (EC 2.4.2.2). Genes: deoA (SAMN05661010_01081, A0A1G9I8S1)
  thymidine + phosphate = 2-deoxy-alpha-D-ribose 1-phosphate + thymine [RHEA:16037]
